Lipopolysaccharide biosynthesis in Pseudooceanicola albus

Class: Bacterial outer membrane biogenesis. Proteins placed by automatic annotation (unreviewed entries).

Member: 3-deoxy-8-phosphooctulonate synthase (EC 2.5.1.55). Genes: kdsA (GR170_23460, A0A6L7GB33)
  D-arabinose 5-phosphate + phosphoenolpyruvate + H2O = 3-deoxy-alpha-D-manno-2-octulosonate-8-phosphate + phosphate [RHEA:14053]
